# Phytohormone action > signalling peptides > NCRP (non-cysteine-rich-peptide) category > TDL-peptide activity

Organism: Sorghum bicolor
Source: MapMan bin assignment (PLAZA 5.0)

Phytohormone action > signalling peptides > NCRP (non-cysteine-rich-peptide) category > TDL-peptide activity > TDL-precursor polypeptide (5):
- LOC110429628 (TPD1 protein homolog 1A-like)
- LOC8076605 (TPD1 protein homolog 1B)
- Sobic.003G143401
- Sobic.003G143500
- Sobic.K003250

Phytohormone action > signalling peptides > NCRP (non-cysteine-rich-peptide) category > TDL-peptide activity > TDL-peptide receptor (EMS1/MSP1) (1):
- LOC8059357 (leucine-rich repeat receptor protein kinase MSP1)

Identifier: 11.10.1.7
Parent bin: Phytohormone action > signalling peptides > NCRP (non-cysteine-rich-peptide) category
Child terms with annotated genes: Phytohormone action > signalling peptides > NCRP (non-cysteine-rich-peptide) category > TDL-peptide activity > TDL-precursor polypeptide (5); Phytohormone action > signalling peptides > NCRP (non-cysteine-rich-peptide) category > TDL-peptide activity > TDL-peptide receptor (EMS1/MSP1) (1)
